Sulfate assimilation in Oreochromis niloticus

Class: Sulfur metabolism. Proteins placed by automatic annotation (unreviewed entries).

Other members. Genes: LOC100695448 (I3IV41), papss1 (I3KLT3)
